# Vesicle trafficking > post-Golgi trafficking > vesicle tethering > HOPS/CORVET tethering complexes > component VPS11

Organism: Eucalyptus grandis
Source: MapMan bin assignment (PLAZA 5.0)

Genes assigned to this bin (1):
- LOC104434740 (vacuolar protein-sorting-associated protein 11 homolog)

Identifier: 22.3.4.9.1
Parent bin: Vesicle trafficking > post-Golgi trafficking > vesicle tethering > HOPS/CORVET tethering complexes
